# ORUFI03G11820 targets (part 3 of 5)

Organism: Oryza rufipogon
Source: PlantRegMap
Method: promoter scan with the factor's binding motif, no further support

Genes with the motif in their promoter, continued:
ORUFI04G12370, ORUFI04G12410, ORUFI04G12420, ORUFI04G12460, ORUFI04G12630, ORUFI04G12650, ORUFI04G12690, ORUFI04G12710, ORUFI04G12720, ORUFI04G12730, ORUFI04G12740, ORUFI04G12750, ORUFI04G12770, ORUFI04G12780, ORUFI04G12840, ORUFI04G12860, ORUFI04G12880, ORUFI04G12890, ORUFI04G12900, ORUFI04G13030, ORUFI04G13070, ORUFI04G13080, ORUFI04G13090, ORUFI04G13150, ORUFI04G13160,
ORUFI04G13230, ORUFI04G13250, ORUFI04G13310, ORUFI04G13350, ORUFI04G13390, ORUFI04G13400, ORUFI04G13420, ORUFI04G13500, ORUFI04G13560, ORUFI04G13770, ORUFI04G13790, ORUFI04G13860, ORUFI04G13980, ORUFI04G13990, ORUFI04G14000, ORUFI04G14030, ORUFI04G14110, ORUFI04G14120, ORUFI04G14130, ORUFI04G14150, ORUFI04G14170, ORUFI04G14220, ORUFI04G14250, ORUFI04G14260, ORUFI04G14280,
ORUFI04G14320, ORUFI04G14340, ORUFI04G14360, ORUFI04G14390, ORUFI04G14400, ORUFI04G14410, ORUFI04G14480, ORUFI04G14520, ORUFI04G14550, ORUFI04G14610, ORUFI04G14620, ORUFI04G14630, ORUFI04G14640, ORUFI04G14650, ORUFI04G14660, ORUFI04G14690, ORUFI04G14770, ORUFI04G14790, ORUFI04G14870, ORUFI04G14890, ORUFI04G14900, ORUFI04G14910, ORUFI04G14970, ORUFI04G15010, ORUFI04G15020,
ORUFI04G15090, ORUFI04G15140, ORUFI04G15210, ORUFI04G15230, ORUFI04G15270, ORUFI04G15280, ORUFI04G15320, ORUFI04G15330, ORUFI04G15450, ORUFI04G15460, ORUFI04G15530, ORUFI04G15540, ORUFI04G15560, ORUFI04G15570, ORUFI04G15580, ORUFI04G15590, ORUFI04G15620, ORUFI04G15660, ORUFI04G15730, ORUFI04G15740, ORUFI04G15790, ORUFI04G15830, ORUFI04G15840, ORUFI04G15860, ORUFI04G15910,
ORUFI04G15920, ORUFI04G15930, ORUFI04G15960, ORUFI04G15980, ORUFI04G16040, ORUFI04G16090, ORUFI04G16170, ORUFI04G16180, ORUFI04G16260, ORUFI04G16290, ORUFI04G16300, ORUFI04G16310, ORUFI04G16380, ORUFI04G16470, ORUFI04G16490, ORUFI04G16500, ORUFI04G16530, ORUFI04G16630, ORUFI04G16720, ORUFI04G16730, ORUFI04G16820, ORUFI04G16830, ORUFI04G16910, ORUFI04G16920, ORUFI04G17040,
ORUFI04G17150, ORUFI04G17180, ORUFI04G17350, ORUFI04G17360, ORUFI04G17390, ORUFI04G17420, ORUFI04G17480, ORUFI04G17520, ORUFI04G17530, ORUFI04G17540, ORUFI04G17570, ORUFI04G17660, ORUFI04G17670, ORUFI04G17770, ORUFI04G17840, ORUFI04G17880, ORUFI04G17890, ORUFI04G17900, ORUFI04G17990, ORUFI04G18000, ORUFI04G18010, ORUFI04G18060, ORUFI04G18080, ORUFI04G18100, ORUFI04G18160,
ORUFI04G18170, ORUFI04G18210, ORUFI04G18240, ORUFI04G18290, ORUFI04G18300, ORUFI04G18310, ORUFI04G18320, ORUFI04G18390, ORUFI04G18420, ORUFI04G18430, ORUFI04G18470, ORUFI04G18700, ORUFI04G18740, ORUFI04G18790, ORUFI04G18810, ORUFI04G18870, ORUFI04G18890, ORUFI04G18900, ORUFI04G18910, ORUFI04G18980, ORUFI04G19030, ORUFI04G19060, ORUFI04G19070, ORUFI04G19250, ORUFI04G19360,
ORUFI04G19400, ORUFI04G19420, ORUFI04G19480, ORUFI04G19550, ORUFI04G19560, ORUFI04G19570, ORUFI04G19610, ORUFI04G19650, ORUFI04G19670, ORUFI04G19710, ORUFI04G19730, ORUFI04G19740, ORUFI04G19750, ORUFI04G19780, ORUFI04G19790, ORUFI04G19820, ORUFI04G19840, ORUFI04G19870, ORUFI04G19890, ORUFI04G19910, ORUFI04G19930, ORUFI04G19950, ORUFI04G20030, ORUFI04G20050, ORUFI04G20140,
ORUFI04G20290, ORUFI04G20300, ORUFI04G20350, ORUFI04G20360, ORUFI04G20450, ORUFI04G20460, ORUFI04G20490, ORUFI04G20520, ORUFI04G20660, ORUFI04G20690, ORUFI04G20740, ORUFI04G20760, ORUFI04G20780, ORUFI04G20870, ORUFI04G20920, ORUFI04G20950, ORUFI04G20970, ORUFI04G20990, ORUFI04G21000, ORUFI04G21060, ORUFI04G21110, ORUFI04G21120, ORUFI04G21140, ORUFI04G21150, ORUFI04G21160,
ORUFI04G21300, ORUFI04G21310, ORUFI04G21350, ORUFI04G21500, ORUFI04G21540, ORUFI04G21620, ORUFI04G21630, ORUFI04G21650, ORUFI04G21660, ORUFI04G21710, ORUFI04G21730, ORUFI04G21810, ORUFI04G22010, ORUFI04G22060, ORUFI04G22080, ORUFI04G22170, ORUFI04G22180, ORUFI04G22200, ORUFI04G22210, ORUFI04G22220, ORUFI04G22230, ORUFI04G22250, ORUFI04G22260, ORUFI04G22300, ORUFI04G22340,
ORUFI04G22360, ORUFI04G22370, ORUFI04G22430, ORUFI04G22460, ORUFI04G22560, ORUFI04G22570, ORUFI04G22620, ORUFI04G22660, ORUFI04G22860, ORUFI04G22960, ORUFI04G23060, ORUFI04G23080, ORUFI04G23220, ORUFI04G23230, ORUFI04G23310, ORUFI04G23350, ORUFI04G23370, ORUFI04G23490, ORUFI04G23510, ORUFI04G23560, ORUFI04G23580, ORUFI04G23600, ORUFI04G23620, ORUFI04G23700, ORUFI04G23740,
ORUFI04G23860, ORUFI04G23870, ORUFI04G23910, ORUFI04G24020, ORUFI04G24030, ORUFI04G24120, ORUFI04G24140, ORUFI04G24160, ORUFI04G24240, ORUFI04G24280, ORUFI04G24300, ORUFI04G24380, ORUFI04G24430, ORUFI04G24440, ORUFI04G24570, ORUFI04G24830, ORUFI04G24850, ORUFI04G24860, ORUFI04G24870, ORUFI04G24890, ORUFI04G24900, ORUFI04G24970, ORUFI04G25030, ORUFI04G25050, ORUFI04G25060,
ORUFI04G25080, ORUFI04G25110, ORUFI04G25130, ORUFI04G25160, ORUFI04G25170, ORUFI04G25300, ORUFI04G25360, ORUFI04G25410, ORUFI04G25460, ORUFI04G25480, ORUFI04G25600, ORUFI04G25610, ORUFI04G25640, ORUFI04G25700, ORUFI04G25750, ORUFI04G25760, ORUFI04G25810, ORUFI04G25860, ORUFI04G25900, ORUFI04G25910, ORUFI04G26030, ORUFI04G26190, ORUFI04G26210, ORUFI04G26300, ORUFI04G26350,
ORUFI04G26380, ORUFI04G26440, ORUFI04G26480, ORUFI04G26580, ORUFI04G26640, ORUFI04G26670, ORUFI04G26690, ORUFI04G26770, ORUFI04G26820, ORUFI04G26910, ORUFI04G26940, ORUFI04G26960, ORUFI04G27010, ORUFI04G27030, ORUFI04G27100, ORUFI04G27110, ORUFI04G27150, ORUFI04G27240, ORUFI04G27450, ORUFI04G27460, ORUFI04G27540, ORUFI04G27580, ORUFI04G27620, ORUFI04G27630, ORUFI04G27730,
ORUFI04G27750, ORUFI04G27810, ORUFI04G27840, ORUFI04G27910, ORUFI04G28000, ORUFI04G28030, ORUFI04G28040, ORUFI04G28200, ORUFI04G28220, ORUFI04G28290, ORUFI04G28300, ORUFI04G28420, ORUFI04G28490, ORUFI04G28540, ORUFI04G28570, ORUFI04G28660, ORUFI04G28690, ORUFI04G28750, ORUFI04G28760, ORUFI04G28770, ORUFI04G28820, ORUFI04G28830, ORUFI04G28930, ORUFI04G28990, ORUFI04G29000,
ORUFI04G29070, ORUFI04G29150, ORUFI04G29210, ORUFI04G29240, ORUFI04G29270, ORUFI04G29320, ORUFI04G29360, ORUFI04G29380, ORUFI04G29470, ORUFI04G29490, ORUFI04G29680, ORUFI04G29710, ORUFI04G29760, ORUFI04G29780, ORUFI04G29820, ORUFI04G29830, ORUFI04G29850, ORUFI04G29930, ORUFI04G29990, ORUFI04G30020, ORUFI04G30030, ORUFI04G30040, ORUFI04G30050, ORUFI04G30060, ORUFI04G30070,
ORUFI04G30080, ORUFI04G30130, ORUFI04G30150, ORUFI04G30180, ORUFI04G30240, ORUFI04G30390, ORUFI04G30440, ORUFI04G30490, ORUFI04G30540, ORUFI04G30590, ORUFI04G30600, ORUFI04G30670, ORUFI04G30680, ORUFI04G30730, ORUFI04G30740, ORUFI04G30750, ORUFI04G30800, ORUFI04G30850, ORUFI04G30870, ORUFI04G30970, ORUFI04G30990, ORUFI04G31000, ORUFI04G31020, ORUFI04G31030, ORUFI04G31040,
ORUFI04G31060, ORUFI04G31070, ORUFI04G31090, ORUFI04G31130, ORUFI04G31200, ORUFI04G31210, ORUFI04G31220, ORUFI04G31240, ORUFI04G31250, ORUFI04G31290, ORUFI04G31340, ORUFI04G31370, ORUFI04G31410, ORUFI04G31490, ORUFI04G31500, ORUFI04G31510, ORUFI04G31560, ORUFI04G31600, ORUFI04G31610, ORUFI04G31620, ORUFI04G31700, ORUFI04G31720, ORUFI04G31770, ORUFI04G31910, ORUFI04G31920,
ORUFI04G31930, ORUFI04G31970, ORUFI04G32000, ORUFI04G32040, ORUFI04G32050, ORUFI04G32080, ORUFI04G32090, ORUFI04G32110, ORUFI04G32120, ORUFI04G32170, ORUFI04G32240, ORUFI04G32250, ORUFI04G32300, ORUFI04G32340, ORUFI04G32360, ORUFI04G32470, ORUFI04G32520, ORUFI04G32570, ORUFI04G32620, ORUFI04G32670, ORUFI04G32680, ORUFI05G00080, ORUFI05G00150, ORUFI05G00170, ORUFI05G00250,
ORUFI05G00280, ORUFI05G00290, ORUFI05G00350, ORUFI05G00390, ORUFI05G00510, ORUFI05G00630, ORUFI05G00640, ORUFI05G00650, ORUFI05G00660, ORUFI05G00670, ORUFI05G00690, ORUFI05G00700, ORUFI05G00740, ORUFI05G00780, ORUFI05G00850, ORUFI05G00870, ORUFI05G00930, ORUFI05G00940, ORUFI05G01010, ORUFI05G01020, ORUFI05G01080, ORUFI05G01090, ORUFI05G01110, ORUFI05G01130, ORUFI05G01140,
ORUFI05G01170, ORUFI05G01220, ORUFI05G01230, ORUFI05G01250, ORUFI05G01270, ORUFI05G01290, ORUFI05G01340, ORUFI05G01350, ORUFI05G01360, ORUFI05G01410, ORUFI05G01460, ORUFI05G01480, ORUFI05G01520, ORUFI05G01540, ORUFI05G01580, ORUFI05G01600, ORUFI05G01610, ORUFI05G01650, ORUFI05G01660, ORUFI05G01670, ORUFI05G01690, ORUFI05G01750, ORUFI05G01780, ORUFI05G01800, ORUFI05G01870,
ORUFI05G01910, ORUFI05G01940, ORUFI05G01950, ORUFI05G01990, ORUFI05G02000, ORUFI05G02030, ORUFI05G02080, ORUFI05G02150, ORUFI05G02170, ORUFI05G02180, ORUFI05G02190, ORUFI05G02270, ORUFI05G02330, ORUFI05G02370, ORUFI05G02400, ORUFI05G02420, ORUFI05G02440, ORUFI05G02500, ORUFI05G02520, ORUFI05G02590, ORUFI05G02640, ORUFI05G02670, ORUFI05G02760, ORUFI05G02770, ORUFI05G02800,
ORUFI05G02810, ORUFI05G02900, ORUFI05G02910, ORUFI05G02940, ORUFI05G03000, ORUFI05G03030, ORUFI05G03070, ORUFI05G03090, ORUFI05G03100, ORUFI05G03110, ORUFI05G03120, ORUFI05G03130, ORUFI05G03140, ORUFI05G03160, ORUFI05G03170, ORUFI05G03260, ORUFI05G03270, ORUFI05G03300, ORUFI05G03320, ORUFI05G03350, ORUFI05G03450, ORUFI05G03490, ORUFI05G03520, ORUFI05G03530, ORUFI05G03550,
ORUFI05G03570, ORUFI05G03580, ORUFI05G03590, ORUFI05G03600, ORUFI05G03610, ORUFI05G03620, ORUFI05G03660, ORUFI05G03680, ORUFI05G03700, ORUFI05G03710, ORUFI05G03720, ORUFI05G03740, ORUFI05G03760, ORUFI05G03770, ORUFI05G03800, ORUFI05G03810, ORUFI05G03830, ORUFI05G03840, ORUFI05G03940, ORUFI05G03950, ORUFI05G04020, ORUFI05G04050, ORUFI05G04060, ORUFI05G04070, ORUFI05G04100,
ORUFI05G04130, ORUFI05G04170, ORUFI05G04210, ORUFI05G04230, ORUFI05G04250, ORUFI05G04300, ORUFI05G04320, ORUFI05G04360, ORUFI05G04370, ORUFI05G04440, ORUFI05G04460, ORUFI05G04510, ORUFI05G04560, ORUFI05G04590, ORUFI05G04600, ORUFI05G04610, ORUFI05G04620, ORUFI05G04630, ORUFI05G04730, ORUFI05G04770, ORUFI05G04780, ORUFI05G04860, ORUFI05G04980, ORUFI05G05020, ORUFI05G05090,
ORUFI05G05100, ORUFI05G05130, ORUFI05G05140, ORUFI05G05160, ORUFI05G05190, ORUFI05G05220, ORUFI05G05240, ORUFI05G05320, ORUFI05G05370, ORUFI05G05380, ORUFI05G05390, ORUFI05G05410, ORUFI05G05440, ORUFI05G05510, ORUFI05G05590, ORUFI05G05610, ORUFI05G05640, ORUFI05G05650, ORUFI05G05710, ORUFI05G05720, ORUFI05G05770, ORUFI05G05780, ORUFI05G05790, ORUFI05G05800, ORUFI05G05810,
ORUFI05G05870, ORUFI05G05910, ORUFI05G05930, ORUFI05G05960, ORUFI05G05970, ORUFI05G05980, ORUFI05G06050, ORUFI05G06060, ORUFI05G06070, ORUFI05G06160, ORUFI05G06210, ORUFI05G06230, ORUFI05G06270, ORUFI05G06290, ORUFI05G06300, ORUFI05G06350, ORUFI05G06360, ORUFI05G06380, ORUFI05G06430, ORUFI05G06440, ORUFI05G06540, ORUFI05G06560, ORUFI05G06630, ORUFI05G06640, ORUFI05G06690,
ORUFI05G06700, ORUFI05G06710, ORUFI05G06720, ORUFI05G06840, ORUFI05G06850, ORUFI05G06860, ORUFI05G06900, ORUFI05G06920, ORUFI05G06950, ORUFI05G06970, ORUFI05G06980, ORUFI05G06990, ORUFI05G07060, ORUFI05G07070, ORUFI05G07300, ORUFI05G07310, ORUFI05G07350, ORUFI05G07370, ORUFI05G07410, ORUFI05G07430, ORUFI05G07450, ORUFI05G07500, ORUFI05G07550, ORUFI05G07640, ORUFI05G07740,
ORUFI05G07780, ORUFI05G07800, ORUFI05G07810, ORUFI05G07930, ORUFI05G07940, ORUFI05G08010, ORUFI05G08090, ORUFI05G08100, ORUFI05G08130, ORUFI05G08240, ORUFI05G08280, ORUFI05G08290, ORUFI05G08300, ORUFI05G08480, ORUFI05G08600, ORUFI05G08640, ORUFI05G08710, ORUFI05G08730, ORUFI05G08740, ORUFI05G08790, ORUFI05G08830, ORUFI05G08930, ORUFI05G08970, ORUFI05G08980, ORUFI05G09100,
ORUFI05G09120, ORUFI05G09180, ORUFI05G09210, ORUFI05G09240, ORUFI05G09300, ORUFI05G09310, ORUFI05G09330, ORUFI05G09370, ORUFI05G09410, ORUFI05G09580, ORUFI05G09620, ORUFI05G09630, ORUFI05G09640, ORUFI05G09670, ORUFI05G09680, ORUFI05G09770, ORUFI05G09940, ORUFI05G10040, ORUFI05G10110, ORUFI05G10130, ORUFI05G10140, ORUFI05G10300, ORUFI05G10340, ORUFI05G10460, ORUFI05G10490,
ORUFI05G10510, ORUFI05G10600, ORUFI05G10640, ORUFI05G10710, ORUFI05G10730, ORUFI05G10770, ORUFI05G10780, ORUFI05G10860, ORUFI05G10990, ORUFI05G11040, ORUFI05G11070, ORUFI05G11160, ORUFI05G11190, ORUFI05G11200, ORUFI05G11230, ORUFI05G11250, ORUFI05G11280, ORUFI05G11290, ORUFI05G11390, ORUFI05G11400, ORUFI05G11530, ORUFI05G11550, ORUFI05G11560, ORUFI05G11590, ORUFI05G11600,
ORUFI05G11610, ORUFI05G11690, ORUFI05G11700, ORUFI05G11790, ORUFI05G11810, ORUFI05G11860, ORUFI05G11880, ORUFI05G12050, ORUFI05G12110, ORUFI05G12150, ORUFI05G12250, ORUFI05G12330, ORUFI05G12340, ORUFI05G12410, ORUFI05G12440, ORUFI05G12450, ORUFI05G12500, ORUFI05G12600, ORUFI05G12640, ORUFI05G12650, ORUFI05G12670, ORUFI05G12680, ORUFI05G12720, ORUFI05G12730, ORUFI05G12770,
ORUFI05G12780, ORUFI05G12800, ORUFI05G12830, ORUFI05G12890, ORUFI05G12960, ORUFI05G12970, ORUFI05G13070, ORUFI05G13080, ORUFI05G13090, ORUFI05G13140, ORUFI05G13260, ORUFI05G13270, ORUFI05G13340, ORUFI05G13390, ORUFI05G13490, ORUFI05G13500, ORUFI05G13540, ORUFI05G13590, ORUFI05G13640, ORUFI05G13740, ORUFI05G13810, ORUFI05G13840, ORUFI05G13850, ORUFI05G13870, ORUFI05G13880,
ORUFI05G13900, ORUFI05G13930, ORUFI05G13940, ORUFI05G13950, ORUFI05G14000, ORUFI05G14020, ORUFI05G14050, ORUFI05G14080, ORUFI05G14110, ORUFI05G14120, ORUFI05G14130, ORUFI05G14160, ORUFI05G14180, ORUFI05G14190, ORUFI05G14280, ORUFI05G14330, ORUFI05G14350, ORUFI05G14370, ORUFI05G14390, ORUFI05G14400, ORUFI05G14410, ORUFI05G14420, ORUFI05G14430, ORUFI05G14490, ORUFI05G14510,
ORUFI05G14520, ORUFI05G14560, ORUFI05G14590, ORUFI05G14600, ORUFI05G14640, ORUFI05G14670, ORUFI05G14700, ORUFI05G14720, ORUFI05G14780, ORUFI05G14810, ORUFI05G14900, ORUFI05G14930, ORUFI05G14940, ORUFI05G14960, ORUFI05G15010, ORUFI05G15040, ORUFI05G15080, ORUFI05G15140, ORUFI05G15150, ORUFI05G15200, ORUFI05G15240, ORUFI05G15270, ORUFI05G15280, ORUFI05G15290, ORUFI05G15350,
ORUFI05G15370, ORUFI05G15380, ORUFI05G15390, ORUFI05G15420, ORUFI05G15510, ORUFI05G15570, ORUFI05G15620, ORUFI05G15640, ORUFI05G15650, ORUFI05G15700, ORUFI05G15710, ORUFI05G15770, ORUFI05G15780, ORUFI05G15790, ORUFI05G15820, ORUFI05G15880, ORUFI05G15890, ORUFI05G15960, ORUFI05G15990, ORUFI05G16020, ORUFI05G16060, ORUFI05G16070, ORUFI05G16130, ORUFI05G16140, ORUFI05G16170,
ORUFI05G16190, ORUFI05G16230, ORUFI05G16310, ORUFI05G16370, ORUFI05G16400, ORUFI05G16500, ORUFI05G16510, ORUFI05G16540, ORUFI05G16590, ORUFI05G16600, ORUFI05G16680, ORUFI05G16710, ORUFI05G16720, ORUFI05G16730, ORUFI05G16770, ORUFI05G16800, ORUFI05G16850, ORUFI05G16880, ORUFI05G16960, ORUFI05G16970, ORUFI05G16980, ORUFI05G17010, ORUFI05G17110, ORUFI05G17170, ORUFI05G17180,
ORUFI05G17190, ORUFI05G17200, ORUFI05G17230, ORUFI05G17240, ORUFI05G17250, ORUFI05G17310, ORUFI05G17420, ORUFI05G17460, ORUFI05G17510, ORUFI05G17560, ORUFI05G17580, ORUFI05G17600, ORUFI05G17650, ORUFI05G17700, ORUFI05G17710, ORUFI05G17730, ORUFI05G17930, ORUFI05G17960, ORUFI05G17970, ORUFI05G17980, ORUFI05G17990, ORUFI05G18040, ORUFI05G18090, ORUFI05G18150, ORUFI05G18210,
ORUFI05G18230, ORUFI05G18240, ORUFI05G18290, ORUFI05G18310, ORUFI05G18340, ORUFI05G18490, ORUFI05G18500, ORUFI05G18540, ORUFI05G18560, ORUFI05G18590, ORUFI05G18600, ORUFI05G18610, ORUFI05G18630, ORUFI05G18650, ORUFI05G18660, ORUFI05G18690, ORUFI05G18730, ORUFI05G18750, ORUFI05G18770, ORUFI05G18780, ORUFI05G18790, ORUFI05G18800, ORUFI05G18810, ORUFI05G18880, ORUFI05G18950,
ORUFI05G18960, ORUFI05G19110, ORUFI05G19170, ORUFI05G19290, ORUFI05G19300, ORUFI05G19360, ORUFI05G19370, ORUFI05G19380, ORUFI05G19420, ORUFI05G19630, ORUFI05G19640, ORUFI05G19690, ORUFI05G19750, ORUFI05G19770, ORUFI05G19840, ORUFI05G19880, ORUFI05G19900, ORUFI05G19940, ORUFI05G20030, ORUFI05G20070, ORUFI05G20090, ORUFI05G20100, ORUFI05G20180, ORUFI05G20310, ORUFI05G20390,
ORUFI05G20410, ORUFI05G20420, ORUFI05G20430, ORUFI05G20440, ORUFI05G20500, ORUFI05G20550, ORUFI05G20600, ORUFI05G20650, ORUFI05G20730, ORUFI05G20750, ORUFI05G20760, ORUFI05G20800, ORUFI05G20890, ORUFI05G20960, ORUFI05G21030, ORUFI05G21050, ORUFI05G21070, ORUFI05G21080, ORUFI05G21120, ORUFI05G21140, ORUFI05G21170, ORUFI05G21190, ORUFI05G21200, ORUFI05G21240, ORUFI05G21410,
ORUFI05G21480, ORUFI05G21500, ORUFI05G21510, ORUFI05G21520, ORUFI05G21530, ORUFI05G21550, ORUFI05G21590, ORUFI05G21630, ORUFI05G21640, ORUFI05G21720, ORUFI05G21800, ORUFI05G21840, ORUFI05G21950, ORUFI05G21960, ORUFI05G22000, ORUFI05G22010, ORUFI05G22020, ORUFI05G22070, ORUFI05G22100, ORUFI05G22140, ORUFI05G22150, ORUFI05G22200, ORUFI05G22240, ORUFI05G22270, ORUFI05G22310,
ORUFI05G22320, ORUFI05G22350, ORUFI05G22360, ORUFI05G22430, ORUFI05G22630, ORUFI05G22650, ORUFI05G22710, ORUFI05G22730, ORUFI05G22810, ORUFI05G22820, ORUFI05G22830, ORUFI05G22840, ORUFI05G22890, ORUFI05G22900, ORUFI05G22950, ORUFI05G23040, ORUFI05G23050, ORUFI05G23070, ORUFI05G23080, ORUFI05G23100, ORUFI05G23110, ORUFI05G23140, ORUFI05G23180, ORUFI05G23200, ORUFI05G23230,
ORUFI05G23240, ORUFI05G23250, ORUFI05G23260, ORUFI05G23280, ORUFI05G23310, ORUFI05G23430, ORUFI05G23440, ORUFI05G23450, ORUFI05G23480, ORUFI05G23540, ORUFI05G23560, ORUFI05G23590, ORUFI05G23610, ORUFI05G23640, ORUFI05G23670, ORUFI05G23770, ORUFI05G23810, ORUFI05G23860, ORUFI05G23900, ORUFI05G23910, ORUFI05G23960, ORUFI05G23970, ORUFI05G24000, ORUFI05G24040, ORUFI05G24090,
ORUFI05G24120, ORUFI05G24130, ORUFI05G24140, ORUFI05G24190, ORUFI05G24220, ORUFI05G24260, ORUFI05G24330, ORUFI05G24400, ORUFI05G24540, ORUFI05G24690, ORUFI05G24720, ORUFI05G24780, ORUFI05G24810, ORUFI05G24840, ORUFI05G24930, ORUFI05G25030, ORUFI05G25050, ORUFI05G25060, ORUFI05G25090, ORUFI05G25140, ORUFI05G25150, ORUFI05G25170, ORUFI05G25180, ORUFI05G25230, ORUFI05G25250,
ORUFI05G25290, ORUFI05G25300, ORUFI05G25330, ORUFI05G25340, ORUFI05G25500, ORUFI05G25560, ORUFI05G25580, ORUFI05G25600, ORUFI05G25680, ORUFI05G25700, ORUFI05G25740, ORUFI05G25790, ORUFI05G25930, ORUFI05G25970, ORUFI05G26010, ORUFI05G26090, ORUFI05G26100, ORUFI05G26110, ORUFI05G26130, ORUFI05G26160, ORUFI05G26240, ORUFI05G26270, ORUFI05G26280, ORUFI05G26370, ORUFI05G26440,
ORUFI05G26450, ORUFI05G26470, ORUFI05G26490, ORUFI05G26510, ORUFI05G26530, ORUFI05G26540, ORUFI05G26550, ORUFI05G26580, ORUFI05G26590, ORUFI05G26610, ORUFI05G26640, ORUFI05G26690, ORUFI05G26710, ORUFI05G26720, ORUFI05G26790, ORUFI05G26840, ORUFI05G26860, ORUFI05G26870, ORUFI05G26890, ORUFI05G26910, ORUFI05G26950, ORUFI05G27050, ORUFI05G27060, ORUFI05G27110, ORUFI05G27120,
ORUFI05G27130, ORUFI05G27140, ORUFI05G27190, ORUFI05G27230, ORUFI05G27250, ORUFI05G27320, ORUFI05G27410, ORUFI05G27430, ORUFI05G27490, ORUFI05G27510, ORUFI05G27560, ORUFI05G27570, ORUFI05G27580, ORUFI05G27680, ORUFI05G27690, ORUFI05G27710, ORUFI05G27720, ORUFI05G27740, ORUFI05G27850, ORUFI05G27870, ORUFI05G27900, ORUFI05G27920, ORUFI05G27940, ORUFI05G27990, ORUFI05G28000,
ORUFI05G28010, ORUFI05G28060, ORUFI05G28080, ORUFI05G28090, ORUFI05G28100, ORUFI05G28110, ORUFI05G28120, ORUFI05G28130, ORUFI05G28220, ORUFI05G28240, ORUFI05G28340, ORUFI05G28350, ORUFI05G28380, ORUFI05G28400, ORUFI05G28460, ORUFI05G28480, ORUFI05G28510, ORUFI05G28520, ORUFI05G28540, ORUFI05G28580, ORUFI05G28600, ORUFI05G28690, ORUFI05G28780, ORUFI05G28800, ORUFI05G28850,
ORUFI05G28860, ORUFI05G28900, ORUFI05G28960, ORUFI05G28990, ORUFI05G29030, ORUFI05G29090, ORUFI05G29140, ORUFI05G29240, ORUFI05G29270, ORUFI05G29330, ORUFI05G29360, ORUFI05G29370, ORUFI05G29390, ORUFI05G29410, ORUFI05G29480, ORUFI05G29510, ORUFI05G29520, ORUFI05G29540, ORUFI05G29720, ORUFI05G29830, ORUFI05G29870, ORUFI05G29880, ORUFI05G29920, ORUFI05G29930, ORUFI05G29940,
ORUFI05G29960, ORUFI05G29970, ORUFI05G30000, ORUFI05G30020, ORUFI05G30030, ORUFI05G30060, ORUFI05G30080, ORUFI05G30090, ORUFI05G30140, ORUFI05G30170, ORUFI05G30180, ORUFI05G30200, ORUFI05G30220, ORUFI05G30230, ORUFI05G30260, ORUFI05G30270, ORUFI06G00170, ORUFI06G00200, ORUFI06G00230, ORUFI06G00240, ORUFI06G00330, ORUFI06G00370, ORUFI06G00380, ORUFI06G00520, ORUFI06G00530,
ORUFI06G00560, ORUFI06G00590, ORUFI06G00610, ORUFI06G00620, ORUFI06G00660, ORUFI06G00680, ORUFI06G00700, ORUFI06G00730, ORUFI06G00760, ORUFI06G00800, ORUFI06G00830, ORUFI06G00980, ORUFI06G00990, ORUFI06G01000, ORUFI06G01020, ORUFI06G01120, ORUFI06G01150, ORUFI06G01180, ORUFI06G01190, ORUFI06G01250, ORUFI06G01310, ORUFI06G01320, ORUFI06G01330, ORUFI06G01340, ORUFI06G01350,
ORUFI06G01430, ORUFI06G01540, ORUFI06G01600, ORUFI06G01690, ORUFI06G01740, ORUFI06G01760, ORUFI06G01790, ORUFI06G01880, ORUFI06G01910, ORUFI06G01950, ORUFI06G01980, ORUFI06G02020, ORUFI06G02050, ORUFI06G02080, ORUFI06G02170, ORUFI06G02190, ORUFI06G02210, ORUFI06G02240, ORUFI06G02250, ORUFI06G02340, ORUFI06G02350, ORUFI06G02390, ORUFI06G02440, ORUFI06G02450, ORUFI06G02460,
ORUFI06G02590, ORUFI06G02610, ORUFI06G02660, ORUFI06G02690, ORUFI06G02760, ORUFI06G02770, ORUFI06G02830, ORUFI06G02860, ORUFI06G02930, ORUFI06G02950, ORUFI06G02960, ORUFI06G02990, ORUFI06G03060, ORUFI06G03150, ORUFI06G03160, ORUFI06G03180, ORUFI06G03280, ORUFI06G03290, ORUFI06G03300, ORUFI06G03330, ORUFI06G03390, ORUFI06G03430, ORUFI06G03440, ORUFI06G03490, ORUFI06G03510,
ORUFI06G03540, ORUFI06G03590, ORUFI06G03610, ORUFI06G03620, ORUFI06G03660, ORUFI06G03710, ORUFI06G03720, ORUFI06G03810, ORUFI06G03820, ORUFI06G03950, ORUFI06G03980, ORUFI06G03990, ORUFI06G04000, ORUFI06G04020, ORUFI06G04030, ORUFI06G04040, ORUFI06G04070, ORUFI06G04130, ORUFI06G04160, ORUFI06G04170, ORUFI06G04210, ORUFI06G04260, ORUFI06G04300, ORUFI06G04340, ORUFI06G04380,
ORUFI06G04420, ORUFI06G04460, ORUFI06G04480, ORUFI06G04520, ORUFI06G04530, ORUFI06G04540, ORUFI06G04570, ORUFI06G04590, ORUFI06G04660, ORUFI06G04680, ORUFI06G04780, ORUFI06G04790, ORUFI06G04830, ORUFI06G04880, ORUFI06G04890, ORUFI06G04920, ORUFI06G04960, ORUFI06G04980, ORUFI06G04990, ORUFI06G05030, ORUFI06G05110, ORUFI06G05130, ORUFI06G05160, ORUFI06G05200, ORUFI06G05210,
ORUFI06G05220, ORUFI06G05300, ORUFI06G05320, ORUFI06G05340, ORUFI06G05370, ORUFI06G05380, ORUFI06G05440, ORUFI06G05540, ORUFI06G05580, ORUFI06G05590, ORUFI06G05630, ORUFI06G05640, ORUFI06G05690, ORUFI06G05710, ORUFI06G05750, ORUFI06G05780, ORUFI06G05790, ORUFI06G05810, ORUFI06G05840, ORUFI06G05870, ORUFI06G05880, ORUFI06G05930, ORUFI06G05960, ORUFI06G05970, ORUFI06G05990,
ORUFI06G06010, ORUFI06G06030, ORUFI06G06110, ORUFI06G06130, ORUFI06G06190, ORUFI06G06260, ORUFI06G06350, ORUFI06G06360, ORUFI06G06400, ORUFI06G06420, ORUFI06G06440, ORUFI06G06510, ORUFI06G06540, ORUFI06G06560, ORUFI06G06600, ORUFI06G06610, ORUFI06G06630, ORUFI06G06640, ORUFI06G06660, ORUFI06G06700, ORUFI06G06730, ORUFI06G06750, ORUFI06G06800, ORUFI06G06850, ORUFI06G06920,
ORUFI06G06930, ORUFI06G06940, ORUFI06G07070, ORUFI06G07090, ORUFI06G07150, ORUFI06G07170, ORUFI06G07190, ORUFI06G07230, ORUFI06G07240, ORUFI06G07260, ORUFI06G07270, ORUFI06G07320, ORUFI06G07390, ORUFI06G07420, ORUFI06G07440, ORUFI06G07470, ORUFI06G07510, ORUFI06G07560, ORUFI06G07590, ORUFI06G07600, ORUFI06G07610, ORUFI06G07640, ORUFI06G07650, ORUFI06G07670, ORUFI06G07700,
ORUFI06G07720, ORUFI06G07740, ORUFI06G07750, ORUFI06G07760, ORUFI06G07770, ORUFI06G07810, ORUFI06G07840, ORUFI06G07870, ORUFI06G07880, ORUFI06G07930, ORUFI06G07960, ORUFI06G07970, ORUFI06G07980, ORUFI06G08030, ORUFI06G08040, ORUFI06G08060, ORUFI06G08140, ORUFI06G08190, ORUFI06G08200, ORUFI06G08210, ORUFI06G08240, ORUFI06G08250, ORUFI06G08260, ORUFI06G08270, ORUFI06G08320,
ORUFI06G08330, ORUFI06G08340, ORUFI06G08360, ORUFI06G08380, ORUFI06G08400, ORUFI06G08430, ORUFI06G08480, ORUFI06G08490, ORUFI06G08510, ORUFI06G08580, ORUFI06G08590, ORUFI06G08620, ORUFI06G08720, ORUFI06G08780, ORUFI06G08790, ORUFI06G08840, ORUFI06G08900, ORUFI06G08910, ORUFI06G08930, ORUFI06G08990, ORUFI06G09080, ORUFI06G09190, ORUFI06G09260, ORUFI06G09270, ORUFI06G09390,
ORUFI06G09430, ORUFI06G09480, ORUFI06G09570, ORUFI06G09600, ORUFI06G09630, ORUFI06G09640, ORUFI06G09670, ORUFI06G09680, ORUFI06G09690, ORUFI06G09740, ORUFI06G09770, ORUFI06G09780, ORUFI06G09790, ORUFI06G09820, ORUFI06G09830, ORUFI06G09850, ORUFI06G09860, ORUFI06G09900, ORUFI06G09910, ORUFI06G09920, ORUFI06G09930, ORUFI06G09960, ORUFI06G09970, ORUFI06G09980, ORUFI06G09990,
ORUFI06G10050, ORUFI06G10060, ORUFI06G10080, ORUFI06G10130, ORUFI06G10140, ORUFI06G10170, ORUFI06G10230, ORUFI06G10300, ORUFI06G10310, ORUFI06G10330, ORUFI06G10360, ORUFI06G10440, ORUFI06G10500, ORUFI06G10570, ORUFI06G10610, ORUFI06G10660, ORUFI06G10690, ORUFI06G10710, ORUFI06G10840, ORUFI06G10850, ORUFI06G10870, ORUFI06G10900, ORUFI06G11030, ORUFI06G11060, ORUFI06G11090,
ORUFI06G11110, ORUFI06G11120, ORUFI06G11130, ORUFI06G11230, ORUFI06G11260, ORUFI06G11290, ORUFI06G11400, ORUFI06G11410, ORUFI06G11470, ORUFI06G11510, ORUFI06G11520, ORUFI06G11550, ORUFI06G11560, ORUFI06G11570, ORUFI06G11600, ORUFI06G11610, ORUFI06G11620, ORUFI06G11630, ORUFI06G11710, ORUFI06G11730, ORUFI06G11760, ORUFI06G11890, ORUFI06G11900, ORUFI06G11940, ORUFI06G11950,
ORUFI06G11960, ORUFI06G12030, ORUFI06G12130, ORUFI06G12190, ORUFI06G12260, ORUFI06G12270, ORUFI06G12290, ORUFI06G12300, ORUFI06G12320, ORUFI06G12370, ORUFI06G12420, ORUFI06G12450, ORUFI06G12480, ORUFI06G12490, ORUFI06G12660, ORUFI06G12670, ORUFI06G12700, ORUFI06G12790, ORUFI06G12830, ORUFI06G12840, ORUFI06G12850, ORUFI06G12970, ORUFI06G12980, ORUFI06G13200, ORUFI06G13210,
ORUFI06G13260, ORUFI06G13370, ORUFI06G13390, ORUFI06G13400, ORUFI06G13420, ORUFI06G13440, ORUFI06G13480, ORUFI06G13510, ORUFI06G13570, ORUFI06G13600, ORUFI06G13640, ORUFI06G13660, ORUFI06G13670, ORUFI06G13750, ORUFI06G13770, ORUFI06G13780, ORUFI06G13820, ORUFI06G13830, ORUFI06G13870, ORUFI06G13890, ORUFI06G13900, ORUFI06G13910, ORUFI06G13950, ORUFI06G13970, ORUFI06G13990,
ORUFI06G14060, ORUFI06G14130, ORUFI06G14150, ORUFI06G14170, ORUFI06G14220, ORUFI06G14250, ORUFI06G14260, ORUFI06G14280, ORUFI06G14490, ORUFI06G14500, ORUFI06G14580, ORUFI06G14600, ORUFI06G14630, ORUFI06G14700, ORUFI06G14710, ORUFI06G14730, ORUFI06G14810, ORUFI06G14820, ORUFI06G14840, ORUFI06G15080, ORUFI06G15110, ORUFI06G15130, ORUFI06G15180, ORUFI06G15230, ORUFI06G15240,
ORUFI06G15270, ORUFI06G15300, ORUFI06G15330, ORUFI06G15390, ORUFI06G15470, ORUFI06G15580, ORUFI06G15610, ORUFI06G15630, ORUFI06G15650, ORUFI06G16030, ORUFI06G16040, ORUFI06G16150, ORUFI06G16180, ORUFI06G16220, ORUFI06G16310, ORUFI06G16380, ORUFI06G16470, ORUFI06G16600, ORUFI06G16620, ORUFI06G16650, ORUFI06G16730, ORUFI06G16750, ORUFI06G16760, ORUFI06G16820, ORUFI06G16830,
ORUFI06G16940, ORUFI06G16960, ORUFI06G16970, ORUFI06G16990, ORUFI06G17000, ORUFI06G17030, ORUFI06G17040, ORUFI06G17110, ORUFI06G17190, ORUFI06G17200, ORUFI06G17220, ORUFI06G17280, ORUFI06G17330, ORUFI06G17380, ORUFI06G17390, ORUFI06G17440, ORUFI06G17480, ORUFI06G17490, ORUFI06G17550, ORUFI06G17720, ORUFI06G17770, ORUFI06G17800, ORUFI06G17810, ORUFI06G17840, ORUFI06G17870,
ORUFI06G17880, ORUFI06G17920, ORUFI06G17930, ORUFI06G17960, ORUFI06G17970, ORUFI06G18110, ORUFI06G18150, ORUFI06G18160, ORUFI06G18190, ORUFI06G18200, ORUFI06G18210, ORUFI06G18230, ORUFI06G18240, ORUFI06G18340, ORUFI06G18390, ORUFI06G18430, ORUFI06G18450, ORUFI06G18490, ORUFI06G18500, ORUFI06G18570, ORUFI06G18610, ORUFI06G18760, ORUFI06G18830, ORUFI06G18840, ORUFI06G18920,
ORUFI06G18930, ORUFI06G18980, ORUFI06G19100, ORUFI06G19120, ORUFI06G19130, ORUFI06G19170, ORUFI06G19230, ORUFI06G19310, ORUFI06G19320, ORUFI06G19350, ORUFI06G19360, ORUFI06G19370, ORUFI06G19410, ORUFI06G19420, ORUFI06G19440, ORUFI06G19470, ORUFI06G19530, ORUFI06G19590, ORUFI06G19630, ORUFI06G19640, ORUFI06G19680, ORUFI06G19770, ORUFI06G19780, ORUFI06G19790, ORUFI06G19860,
ORUFI06G19870, ORUFI06G19980, ORUFI06G20030, ORUFI06G20040, ORUFI06G20090, ORUFI06G20100, ORUFI06G20120, ORUFI06G20140, ORUFI06G20150, ORUFI06G20250, ORUFI06G20290, ORUFI06G20370, ORUFI06G20420, ORUFI06G20440, ORUFI06G20470, ORUFI06G20480, ORUFI06G20590, ORUFI06G20610, ORUFI06G20620, ORUFI06G20630, ORUFI06G20660, ORUFI06G20680, ORUFI06G20700, ORUFI06G20730, ORUFI06G20800,
ORUFI06G21010, ORUFI06G21020, ORUFI06G21030, ORUFI06G21140, ORUFI06G21170, ORUFI06G21180, ORUFI06G21310, ORUFI06G21320, ORUFI06G21350, ORUFI06G21370, ORUFI06G21400, ORUFI06G21440, ORUFI06G21450, ORUFI06G21480, ORUFI06G21510, ORUFI06G21530, ORUFI06G21540, ORUFI06G21590, ORUFI06G21620, ORUFI06G21640, ORUFI06G21650, ORUFI06G21730, ORUFI06G21740, ORUFI06G21760, ORUFI06G21850,
ORUFI06G21910, ORUFI06G21920, ORUFI06G21990, ORUFI06G22160, ORUFI06G22230, ORUFI06G22360, ORUFI06G22380, ORUFI06G22390, ORUFI06G22420, ORUFI06G22430, ORUFI06G22460, ORUFI06G22470, ORUFI06G22480, ORUFI06G22500, ORUFI06G22530, ORUFI06G22660, ORUFI06G22770, ORUFI06G22790, ORUFI06G22880, ORUFI06G22910, ORUFI06G22950, ORUFI06G23020, ORUFI06G23040, ORUFI06G23050, ORUFI06G23190,
ORUFI06G23250, ORUFI06G23260, ORUFI06G23350, ORUFI06G23360, ORUFI06G23420, ORUFI06G23430, ORUFI06G23460, ORUFI06G23470, ORUFI06G23500, ORUFI06G23510, ORUFI06G23550, ORUFI06G23560, ORUFI06G23580, ORUFI06G23600, ORUFI06G23610, ORUFI06G23650, ORUFI06G23660, ORUFI06G23670, ORUFI06G23720, ORUFI06G23730, ORUFI06G23750, ORUFI06G23760, ORUFI06G23790, ORUFI06G23810, ORUFI06G23870,
ORUFI06G23920, ORUFI06G23960, ORUFI06G23980, ORUFI06G24010, ORUFI06G24090, ORUFI06G24100, ORUFI06G24160, ORUFI06G24170, ORUFI06G24250, ORUFI06G24260, ORUFI06G24340, ORUFI06G24420, ORUFI06G24430, ORUFI06G24520, ORUFI06G24560, ORUFI06G24570, ORUFI06G24590, ORUFI06G24630, ORUFI06G24660, ORUFI06G24670, ORUFI06G24740, ORUFI06G24750, ORUFI06G24830, ORUFI06G24870, ORUFI06G24970
